Solute transport > carrier-mediated transport > IT superfamily > DASS family
Dioscorea dumetorum, MapMan bin assignment (PLAZA 5.0)

Identifier: 24.2.7.1
Parent bin: Solute transport > carrier-mediated transport > IT superfamily
Child terms with annotated genes: Solute transport > carrier-mediated transport > IT superfamily > DASS family > di-/tricarboxylate transporter (TDT) (1); Solute transport > carrier-mediated transport > IT superfamily > DASS family > dicarboxylate:malate antiporter (DIT) (3)

Solute transport > carrier-mediated transport > IT superfamily > DASS family > di-/tricarboxylate transporter (TDT) (1):
- DDU049G0127

Solute transport > carrier-mediated transport > IT superfamily > DASS family > dicarboxylate:malate antiporter (DIT) (3):
- DDU385G0004
- DDU440G0059
- DDU801G0466
